Pathway: Fatty acid degradation - Methylocapsa sp. D3K7
KEGG pathway medk00071
Organism: Methylocapsa sp. D3K7 (Prokaryotes > Bacteria > Alphaproteobacteria > Methylocapsa)
Projected from a reference pathway through KEGG orthologs, so not all of it need apply to this organism.
Class: Metabolism > Lipid metabolism

[Reactions]
  trans-Hexadec-2-enoyl-CoA <=> (S)-3-Hydroxyhexadecanoyl-CoA. (S)-3-Hydroxyhexadecanoyl-CoA <=> trans-Hexadec-2-enoyl-CoA + H2O (R04738, EC 4.2.1.17). Catalysed by 3-hydroxyacyl-CoA dehydrogenase / enoyl-CoA hydratase / 3-hydroxybutyryl-CoA epimerase: QEV83_17260; 3-hydroxyacyl-CoA dehydrogenase / enoyl-CoA hydratase / 3-hydroxybutyryl-CoA epimerase / enoyl-CoA isomerase: fadB (QEV83_07705).
  (S)-3-Hydroxyhexadecanoyl-CoA <=> 3-Oxopalmitoyl-CoA. (S)-3-Hydroxyhexadecanoyl-CoA + NAD+ <=> 3-Oxopalmitoyl-CoA + NADH + H+ (R04737, EC 1.1.1.35). Catalysed by 3-hydroxyacyl-CoA dehydrogenase / enoyl-CoA hydratase / 3-hydroxybutyryl-CoA epimerase: QEV83_17260; 3-hydroxyacyl-CoA dehydrogenase / enoyl-CoA hydratase / 3-hydroxybutyryl-CoA epimerase / enoyl-CoA isomerase: fadB.
  trans-Tetradec-2-enoyl-CoA <=> (S)-3-Hydroxytetradecanoyl-CoA. (S)-3-Hydroxytetradecanoyl-CoA <=> trans-Tetradec-2-enoyl-CoA + H2O (R04740, EC 4.2.1.17). Catalysed by 3-hydroxyacyl-CoA dehydrogenase / enoyl-CoA hydratase / 3-hydroxybutyryl-CoA epimerase: QEV83_17260; 3-hydroxyacyl-CoA dehydrogenase / enoyl-CoA hydratase / 3-hydroxybutyryl-CoA epimerase / enoyl-CoA isomerase: fadB.
  (S)-3-Hydroxytetradecanoyl-CoA <=> 3-Oxotetradecanoyl-CoA. (S)-3-Hydroxytetradecanoyl-CoA + NAD+ <=> 3-Oxotetradecanoyl-CoA + NADH (R04739, EC 1.1.1.35). Catalysed by 3-hydroxyacyl-CoA dehydrogenase / enoyl-CoA hydratase / 3-hydroxybutyryl-CoA epimerase: QEV83_17260; 3-hydroxyacyl-CoA dehydrogenase / enoyl-CoA hydratase / 3-hydroxybutyryl-CoA epimerase / enoyl-CoA isomerase: fadB.
  2-trans-Dodecenoyl-CoA <=> (S)-3-Hydroxydodecanoyl-CoA. (S)-3-Hydroxydodecanoyl-CoA <=> 2-trans-Dodecenoyl-CoA + H2O (R04170, EC 4.2.1.17). Catalysed by 3-hydroxyacyl-CoA dehydrogenase / enoyl-CoA hydratase / 3-hydroxybutyryl-CoA epimerase: QEV83_17260; 3-hydroxyacyl-CoA dehydrogenase / enoyl-CoA hydratase / 3-hydroxybutyryl-CoA epimerase / enoyl-CoA isomerase: fadB.
  (S)-3-Hydroxydodecanoyl-CoA <=> 3-Oxododecanoyl-CoA. (S)-3-Hydroxydodecanoyl-CoA + NAD+ <=> 3-Oxododecanoyl-CoA + NADH + H+ (R04741, EC 1.1.1.35). Catalysed by 3-hydroxyacyl-CoA dehydrogenase / enoyl-CoA hydratase / 3-hydroxybutyryl-CoA epimerase: QEV83_17260; 3-hydroxyacyl-CoA dehydrogenase / enoyl-CoA hydratase / 3-hydroxybutyryl-CoA epimerase / enoyl-CoA isomerase: fadB.
  trans-Dec-2-enoyl-CoA <=> (S)-Hydroxydecanoyl-CoA. (S)-Hydroxydecanoyl-CoA <=> trans-Dec-2-enoyl-CoA + H2O (R04744, EC 4.2.1.17). Catalysed by 3-hydroxyacyl-CoA dehydrogenase / enoyl-CoA hydratase / 3-hydroxybutyryl-CoA epimerase: QEV83_17260; 3-hydroxyacyl-CoA dehydrogenase / enoyl-CoA hydratase / 3-hydroxybutyryl-CoA epimerase / enoyl-CoA isomerase: fadB.
  trans-Oct-2-enoyl-CoA <=> (S)-3-Hydroxyoctanoyl-CoA. (S)-3-Hydroxyoctanoyl-CoA <=> trans-Oct-2-enoyl-CoA + H2O (R04746, EC 4.2.1.17). Catalysed by 3-hydroxyacyl-CoA dehydrogenase / enoyl-CoA hydratase / 3-hydroxybutyryl-CoA epimerase: QEV83_17260; 3-hydroxyacyl-CoA dehydrogenase / enoyl-CoA hydratase / 3-hydroxybutyryl-CoA epimerase / enoyl-CoA isomerase: fadB.
  (S)-3-Hydroxyoctanoyl-CoA <=> 3-Oxooctanoyl-CoA. (S)-3-Hydroxyoctanoyl-CoA + NAD+ <=> 3-Oxooctanoyl-CoA + NADH + H+ (R04745, EC 1.1.1.35). Catalysed by 3-hydroxyacyl-CoA dehydrogenase / enoyl-CoA hydratase / 3-hydroxybutyryl-CoA epimerase: QEV83_17260; 3-hydroxyacyl-CoA dehydrogenase / enoyl-CoA hydratase / 3-hydroxybutyryl-CoA epimerase / enoyl-CoA isomerase: fadB.
  trans-Hex-2-enoyl-CoA <=> (S)-Hydroxyhexanoyl-CoA. (S)-Hydroxyhexanoyl-CoA <=> trans-Hex-2-enoyl-CoA + H2O (R04749, EC 4.2.1.17). Catalysed by 3-hydroxyacyl-CoA dehydrogenase / enoyl-CoA hydratase / 3-hydroxybutyryl-CoA epimerase: QEV83_17260; 3-hydroxyacyl-CoA dehydrogenase / enoyl-CoA hydratase / 3-hydroxybutyryl-CoA epimerase / enoyl-CoA isomerase: fadB.
  (S)-Hydroxyhexanoyl-CoA <=> 3-Oxohexanoyl-CoA. (S)-Hydroxyhexanoyl-CoA + NAD+ <=> 3-Oxohexanoyl-CoA + NADH + H+ (R04748, EC 1.1.1.35). Catalysed by 3-hydroxyacyl-CoA dehydrogenase / enoyl-CoA hydratase / 3-hydroxybutyryl-CoA epimerase: QEV83_17260; 3-hydroxyacyl-CoA dehydrogenase / enoyl-CoA hydratase / 3-hydroxybutyryl-CoA epimerase / enoyl-CoA isomerase: fadB.
  3-Oxohexanoyl-CoA <=> Butanoyl-CoA + Acetyl-CoA. Acetyl-CoA + Butanoyl-CoA <=> CoA + 3-Oxohexanoyl-CoA (R01177, EC 2.3.1.9). Catalysed by acetyl-CoA C-acetyltransferase: QEV83_07640, QEV83_14750, QEV83_17270.
  Crotonoyl-CoA <=> (S)-3-Hydroxybutanoyl-CoA. (S)-3-Hydroxybutanoyl-CoA <=> Crotonoyl-CoA + H2O (R03026, EC 4.2.1.17). Catalysed by 3-hydroxyacyl-CoA dehydrogenase / enoyl-CoA hydratase / 3-hydroxybutyryl-CoA epimerase: QEV83_17260; 3-hydroxyacyl-CoA dehydrogenase / enoyl-CoA hydratase / 3-hydroxybutyryl-CoA epimerase / enoyl-CoA isomerase: fadB.
  (S)-3-Hydroxybutanoyl-CoA <=> Acetoacetyl-CoA. (S)-3-Hydroxybutanoyl-CoA + NAD+ <=> Acetoacetyl-CoA + NADH + H+ (R01975, EC 1.1.1.35). Catalysed by 3-hydroxyacyl-CoA dehydrogenase / enoyl-CoA hydratase / 3-hydroxybutyryl-CoA epimerase: QEV83_17260; 3-hydroxyacyl-CoA dehydrogenase / enoyl-CoA hydratase / 3-hydroxybutyryl-CoA epimerase / enoyl-CoA isomerase: fadB.
  Acetoacetyl-CoA <=> Acetyl-CoA. 2 Acetyl-CoA <=> CoA + Acetoacetyl-CoA (R00238, EC 2.3.1.9). Catalysed by acetyl-CoA C-acetyltransferase: QEV83_07640, QEV83_14750, QEV83_17270.
  Hexadecanoic acid <=> Palmitoyl-CoA. ATP + Hexadecanoic acid + CoA <=> AMP + Palmitoyl-CoA + Diphosphate (R01280, EC 6.2.1.3). Catalysed by long-chain-fatty-acid---CoA ligase: QEV83_01070, QEV83_15220.
  (S)-3-Hydroxybutanoyl-CoA <=> (R)-3-Hydroxybutanoyl-CoA (R03276, EC 5.1.2.3). Catalysed by 3-hydroxyacyl-CoA dehydrogenase / enoyl-CoA hydratase / 3-hydroxybutyryl-CoA epimerase: QEV83_17260; 3-hydroxyacyl-CoA dehydrogenase / enoyl-CoA hydratase / 3-hydroxybutyryl-CoA epimerase / enoyl-CoA isomerase: fadB.
  Glutaryl-CoA => Crotonoyl-CoA. Glutaryl-CoA + FAD <=> FADH2 + Crotonoyl-CoA + CO2 (R02487, EC 1.3.8.6). Catalysed by glutaryl-CoA dehydrogenase: QEV83_01080, QEV83_02175.
  cis,cis-3,6-Dodecadienoyl-CoA <=> trans,cis-Lauro-2,6-dienoyl-CoA (R04756, EC 5.3.3.8). Catalysed by 3-hydroxyacyl-CoA dehydrogenase / enoyl-CoA hydratase / 3-hydroxybutyryl-CoA epimerase / enoyl-CoA isomerase: fadB.
  Primary alcohol <=> Aldehyde. Primary alcohol + NAD+ <=> Aldehyde + NADH + H+ (R00623, EC 1.1.1.1). Catalysed by alcohol dehydrogenase, propanol-preferring: QEV83_16565.
  Aldehyde <=> Fatty acid. Aldehyde + NAD+ + H2O <=> Fatty acid + NADH + H+ (R00631, EC 1.2.1.3). Catalysed by aldehyde dehydrogenase (NAD+): QEV83_12355.

[Modules complete in this genome]
  beta-Oxidation, acyl-CoA synthesis (M00086)
